Riboflavin biosynthesis in Granulicella aggregans

Class: Cofactor biosynthesis. Proteins placed by automatic annotation (unreviewed entries).

Sub-pathway: 2-hydroxy-3-oxobutyl phosphate from D-ribulose 5-phosphate
Step 1 of 1: 3,4-dihydroxy-2-butanone-4-phosphate synthase (EC 4.1.99.12). Genes: ribB (HDF16_004203, A0A7W8E5A7)
  D-ribulose 5-phosphate = (2S)-2-hydroxy-3-oxobutyl phosphate + formate + H(+) [RHEA:18457]

Sub-pathway: 5-amino-6-(D-ribitylamino)uracil from GTP
Step 1 of 4: GTP cyclohydrolase II (EC 3.5.4.25). Genes: ribA (HDF16_003783, A0A7W8E6A5)
  GTP + 4 H2O = 2,5-diamino-6-hydroxy-4-(5-phosphoribosylamino)-pyrimidine + formate + 2 phosphate + 3 H(+) [RHEA:23704]
Step 2 of 4: diaminohydroxyphosphoribosylaminopyrimidine deaminase (EC 3.5.4.26); 5-amino-6-(5-phosphoribosylamino)uracil reductase (EC 1.1.1.193). Genes: HDF16_003701 (A0A7W7ZFV0)
  2,5-diamino-6-hydroxy-4-(5-phosphoribosylamino)-pyrimidine + H2O + H(+) = 5-amino-6-(5-phospho-D-ribosylamino)uracil + NH4(+) [RHEA:21868]
  5-amino-6-(5-phospho-D-ribitylamino)uracil + NADP(+) = 5-amino-6-(5-phospho-D-ribosylamino)uracil + NADPH + H(+) [RHEA:17845]

Sub-pathway: riboflavin from 2-hydroxy-3-oxobutyl phosphate and 5-amino-6-(D-ribitylamino)uracil
Step 1 of 2: 6,7-dimethyl-8-ribityllumazine synthase (EC 2.5.1.78). Genes: ribH (HDF16_000789, A0A7W8E3G1)
  (2S)-2-hydroxy-3-oxobutyl phosphate + 5-amino-6-(D-ribitylamino)uracil = 6,7-dimethyl-8-(1-D-ribityl)lumazine + phosphate + 2 H2O + H(+) [RHEA:26152]
